# Non-alcoholic fatty liver disease - Equus asinus (ass)
KEGG pathway eai04932
Organism: Equus asinus (ass) (Eukaryotes > Animals > Mammals > Perissodactyla)
Genes are placed on KEGG's reference pathway by orthology. The organism may not use every step.
Class: Human Diseases > Endocrine and metabolic disease

Non-alcoholic fatty liver disease (NAFLD) represents a spectrum ranging from simple steatosis to more severe steatohepatitis with hepatic inflammation and fibrosis, known as nonalcoholic steatohepatitis (NASH). NASH may further lead to cirrhosis and hepatocellular carcinoma (HCC). This map shows a stage-dependent progression of NAFLD. In the first stage of NAFLD, excess lipid accumulation has been demonstrated. The main cause is the induction of insulin resistance, which leads to a defect in insulin suppression of free fatty acids (FAAs) disposal. In addition, two transcription factors, SREBP-1c and PPAR-alpha, activate key enzymes of lipogenesis and increase the synthesis of FAAs in liver. In the second stage, as a consequence of the progression to NASH, the production of reactive oxygen species (ROS) is enhanced due to oxidation stress through mitochondrial beta-oxidation of fatty acids and endoplamic reticulum (ER) stress, leading to lipid peroxidation. The lipid peroxidation can further cause the production of cytokines (Fas ligand, TNF-alpha, IL-8 and TGF), promoting cell death, inflammation and fibrosis. The activation of JNK, which is induced by ER stress, TNF-alpha and FAAs, is also associated with NAFLD progression. Increased JNK promotes cytokine production and initiation of HCC.

[Interactions and regulation (reference wiring, genes placed by orthology)]
  TNF activates TNFRSF1A.
  TNFRSF1A indirectly activates NFKB1/RELA.
  NFKB1/RELA induces expression of IL6.
  IL6 activates IL6R.
  IL6R indirectly induces expression of SOCS3.
  SOCS3 inhibits IRS1/IRS2.
  IRS1/IRS2 activates PIK3CB group (PIK3CB, PIK3CA, PIK3CD, PIK3R1, PIK3R3, PIK3R2).
  PIK3CB group indirectly activates AKT3/AKT1/AKT2.
  AKT3/AKT1/AKT2 inhibits GSK3A/GSK3B by phosphorylation.
  INSR activates IRS1/IRS2.
  LEP activates LEPR.
  LEPR indirectly activates PRKAA1 group (PRKAA1, PRKAA2, PRKAB2, PRKAB1, PRKAG2, PRKAG1, PRKAG3, 123280843 [PRKAB]).
  D-Glucose activates MLXIPL/MLX/MLXIP.
  MLXIPL/MLX/MLXIP induces expression of PKLR.
  NR1H3 binds RXRA.
  The complex of NR1H3 + RXRA induces expression of SREBF1.
  ADIPOQ activates ADIPOR1/ADIPOR2.
  ADIPOQ indirectly activates PPARA.
  ADIPOR1/ADIPOR2 indirectly activates PRKAA1 group.
  PPARA binds RXRA.
  Fatty acid indirectly activates PPARA, CDC42, RAC1, TNF, ERN1 and EIF2AK3.
  Fatty acid activates FASLG.
  TNF indirectly activates MAPK10/MAPK8/MAPK9.
  MAPK10/MAPK8/MAPK9 activates ITCH by phosphorylation.
  ITCH indirectly activates CASP8.
  CASP8 activates BID.
  BID indirectly activates CYCS/106826627 [CYC].
  CYCS/106826627 [CYC] indirectly activates CASP3 and CASP7.
  RAC1 activates MAP3K11.
  MAP3K11 indirectly activates MAPK10/MAPK8/MAPK9.
  MAPK10/MAPK8/MAPK9 activates FOS/JUN.
  CDC42 activates MAP3K11.
  EIF2AK3 phosphorylates EIF2S1.
  EIF2S1 activates ATF4.
  ATF4 activates DDIT3.
  DDIT3 activates BCL2L11.
  BCL2L11 activates BAX.
  ERN1 activates TRAF2 and XBP1.
  XBP1 induces expression of CEBPA.
  TRAF2 activates MAP3K5 and IKBKB.
  MAP3K5 activates MAPK10/MAPK8/MAPK9.
  IKBKB activates NFKB1/RELA.
  NFKB1/RELA induces expression of IL1A group (IL1A, LOC106838557, LOC123286234, LOC123286693) and TNF.
  FASLG activates FAS.
  FAS indirectly activates CASP8.

[Genes]
  IL6 (106824372): interleukin-6 [K05405]
  IL6R (106828529): interleukin-6 receptor subunit alpha isoform X1 [K05055]
  SOCS3 (106845267): suppressor of cytokine signaling 3 [K04696]
  TNF (106825034): tumor necrosis factor isoform X1 [K03156]
  TNFRSF1A (106831483): tumor necrosis factor receptor superfamily member 1A [K03158]
  NFKB1 (106825951): nuclear factor NF-kappa-B p105 subunit isoform X1 [K02580]
  RELA (106833569): transcription factor p65 isoform X1 [K04735]
  INSR (106844524): insulin receptor isoform X2 [K04527; EC 2.7.10.1]
  IRS1 (106827854): insulin receptor substrate 1 [K16172]
  IRS2 (106838201): insulin receptor substrate 2 [K07187]
  PIK3CB (106838100): phosphatidylinositol 4,5-bisphosphate 3-kinase catalytic subunit beta isoform [K00922; EC 2.7.1.153]
  PIK3CA (106829313): phosphatidylinositol 4,5-bisphosphate 3-kinase catalytic subunit alpha isoform isoform X1 [K00922; EC 2.7.1.153]
  PIK3CD (106836695): phosphatidylinositol 4,5-bisphosphate 3-kinase catalytic subunit delta isoform isoform X1 [K00922; EC 2.7.1.153]
  PIK3R1 (106840141): phosphatidylinositol 3-kinase regulatory subunit alpha isoform X2 [K02649]
  PIK3R3 (106822593): phosphoinositide-3-kinase regulatory subunit alpha/beta/delta [K02649]
  PIK3R2 (106824993): LOW QUALITY PROTEIN: phosphatidylinositol 3-kinase regulatory subunit beta [K02649]
  AKT3 (106835457): RAC-gamma serine/threonine-protein kinase isoform X1 [K04456; EC 2.7.11.1]
  AKT1 (106839597): RAC-alpha serine/threonine-protein kinase [K04456; EC 2.7.11.1]
  AKT2 (106843289): RAC-beta serine/threonine-protein kinase [K04456; EC 2.7.11.1]
  GSK3A (106847952): glycogen synthase kinase-3 alpha [K08822; EC 2.7.11.26]
  GSK3B (106829188): glycogen synthase kinase-3 beta isoform X1 [K03083; EC 2.7.11.26]
  NR1H3 (106844011): oxysterols receptor LXR-alpha isoform X1 [K08536]
  RXRA (106845341): retinoic acid receptor RXR-alpha isoform X2 [K08524]
  SREBF1 (106840596): sterol regulatory element-binding protein 1 isoform X1 [K07197]
  MLXIPL (106837100): carbohydrate-responsive element-binding protein isoform X4 [K09113]
  MLX (106826280): max-like protein X isoform X1 [K09113]
  MLXIP (106842304): MLX-interacting protein isoform X1 [K09113]
  PKLR (106828491): pyruvate kinase PKLR [K12406; EC 2.7.1.40]
  LEP (106839522): leptin isoform X1 [K05424]
  LEPR (106838762): leptin receptor isoform X1 [K05062]
  ADIPOQ (106832542): adiponectin [K07296]
  ADIPOR1 (106840175): adiponectin receptor protein 1 [K07297]
  ADIPOR2 (106839429): adiponectin receptor protein 2 isoform X1 [K07297]
  PRKAA1 (106824750): LOW QUALITY PROTEIN: 5'-AMP-activated protein kinase catalytic subunit alpha-1 [K07198; EC 2.7.11.31]
  PRKAA2 (106833475): 5'-AMP-activated protein kinase catalytic subunit alpha-2 isoform X1 [K07198; EC 2.7.11.31]
  PRKAB2 (106847656): 5'-AMP-activated protein kinase, regulatory beta subunit [K07199]
  PRKAB1 (106844778): 5'-AMP-activated protein kinase subunit beta-1 [K07199]
  123280843: 5'-AMP-activated protein kinase, regulatory beta subunit [K07199]
  PRKAG2 (106823337): 5'-AMP-activated protein kinase subunit gamma-2 isoform X1 [K07200]
  PRKAG1 (106836814): 5'-AMP-activated protein kinase subunit gamma-1 isoform X2 [K07200]
  PRKAG3 (106838460): LOW QUALITY PROTEIN: 5'-AMP-activated protein kinase subunit gamma-3 [K07200]
  MAPK14 (106824547): mitogen-activated protein kinase 14 isoform X1 [K04441; EC 2.7.11.24]
  MAPK13 (106824582): mitogen-activated protein kinase 13 isoform X1 [K04441; EC 2.7.11.24]
  MAPK12 (106846005): mitogen-activated protein kinase 12 isoform X1 [K04441; EC 2.7.11.24]
  MAPK11 (106846006): mitogen-activated protein kinase 11 isoform X1 [K04441; EC 2.7.11.24]
  PPARA (106845979): peroxisome proliferator-activated receptor alpha isoform X1 [K07294]
  PPARG (106829341): peroxisome proliferator-activated receptor gamma isoform X1 [K08530]
  CDC42 (106840004): cell division control protein 42 homolog isoform X1 [K04393]
  RAC1 (106840518): ras-related C3 botulinum toxin substrate 1 isoform X1 [K04392]
  MAP3K11 (106833665): mitogen-activated protein kinase kinase kinase 11 isoform X1 [K04419; EC 2.7.11.25]
  MAPK10 (106839421): mitogen-activated protein kinase 10 isoform X2 [K04440; EC 2.7.11.24]
  MAPK8 (106831384): mitogen-activated protein kinase 8 isoform X1 [K04440; EC 2.7.11.24]
  MAPK9 (106843729): mitogen-activated protein kinase 9 isoform X1 [K04440; EC 2.7.11.24]
  ITCH (106824941): E3 ubiquitin-protein ligase Itchy homolog isoform X1 [K05632; EC 2.3.2.26]
  ERN1 (106835569): LOW QUALITY PROTEIN: serine/threonine-protein kinase/endoribonuclease IRE1 [K08852; EC 2.7.11.1, 3.1.26.-]
  TRAF2 (106845532): TNF receptor-associated factor 2 isoform X4 [K03173; EC 2.3.2.27]
  MAP3K5 (106837192): LOW QUALITY PROTEIN: mitogen-activated protein kinase kinase kinase 5 [K04426; EC 2.7.11.25]
  FOS (106827712): proto-oncogene c-Fos [K04379]
  JUN (106833477): LOW QUALITY PROTEIN: transcription factor AP-1 [K04448]
  IL1A (106838556): interleukin-1 alpha [K04383]
  LOC106838557 (106838557): interleukin 1 beta [K04519]
  LOC123286234 (123286234): interleukin 1 beta [K04519]
  LOC123286693 (123286693): interleukin 1 beta [K04519]
  IKBKB (106828957): inhibitor of nuclear factor kappa-B kinase subunit beta isoform X1 [K07209; EC 2.7.11.10]
  XBP1 (106827572): LOW QUALITY PROTEIN: X-box-binding protein 1 [K09027]
  CEBPA (106827744): CCAAT/enhancer-binding protein alpha [K09055]
  CYP2E1 (106841091): cytochrome P450 2E1 [K07415; EC 1.14.14.-]
  FASLG (106838669): tumor necrosis factor ligand superfamily member 6 [K04389]
  CXCL8 (106835113): interleukin-8 [K10030]
  TGFB1 (106843812): transforming growth factor beta-1 proprotein isoform X1 [K13375]
  EIF2AK3 (106838571): eukaryotic translation initiation factor 2-alpha kinase 3 isoform X1 [K08860; EC 2.7.11.1]
  EIF2S1 (106827800): eukaryotic translation initiation factor 2 subunit 1 [K03237]
  ATF4 (106842437): cyclic AMP-dependent transcription factor ATF-4 [K04374]
  DDIT3 (106833003): DNA damage-inducible transcript 3 protein [K04452]
  BCL2L11 (106838539): bcl-2-like protein 11 isoform X6 [K16341]
  BAX (106838268): apoptosis regulator BAX isoform X1 [K02159]
  FAS (106822180): tumor necrosis factor receptor superfamily member 6 isoform X2 [K04390]
  CASP8 (106823493): caspase-8 [K04398; EC 3.4.22.61]
  BID (106839441): BH3-interacting domain death agonist isoform X1 [K04726]
  CYCS (106829744): cytochrome c [K08738]
  106826627: cytochrome c [K08738]
  CASP3 (106830081): caspase-3 isoform X1 [K02187; EC 3.4.22.56]
  CASP7 (106848104): caspase-7 isoform X1 [K04397; EC 3.4.22.60]
  NDUFV1 (106833485): NADH dehydrogenase [ubiquinone] flavoprotein 1, mitochondrial [K03942; EC 7.1.1.2]
  NDUFV2 (106828659): NADH dehydrogenase [ubiquinone] flavoprotein 2, mitochondrial [K03943; EC 7.1.1.2]
  NDUFV3 (106829925): NADH dehydrogenase [ubiquinone] flavoprotein 3, mitochondrial isoform X1 [K03944]
  NDUFA1 (106845129): NADH dehydrogenase [ubiquinone] 1 alpha subcomplex subunit 1 [K03945]
  NDUFA2 (106823773): NADH dehydrogenase [ubiquinone] 1 alpha subcomplex subunit 2 [K03946]
  NDUFA3 (106840869): NADH dehydrogenase [ubiquinone] 1 alpha subcomplex subunit 3 isoform X2 [K03947]
  106848374: NADH dehydrogenase (ubiquinone) 1 alpha subcomplex subunit 3 [K03947]
  COXFA4L2 (106832994): NADH dehydrogenase [ubiquinone] 1 alpha subcomplex subunit 4-like 2 [K03948]
  COXFA4 (106834450): cytochrome c oxidase subunit NDUFA4 [K03948]
  106829331: NADH dehydrogenase (ubiquinone) 1 alpha subcomplex subunit 4 [K03948]
  NDUFA5 (106829867): NADH dehydrogenase [ubiquinone] 1 alpha subcomplex subunit 5 [K03949]
  NDUFA6 (106848494): NADH dehydrogenase [ubiquinone] 1 alpha subcomplex subunit 6 [K03950]
  NDUFA7 (106844493): NADH dehydrogenase [ubiquinone] 1 alpha subcomplex subunit 7 isoform X5 [K03951]
  NDUFA8 (106837867): NADH dehydrogenase [ubiquinone] 1 alpha subcomplex subunit 8 [K03952]
  NDUFA9 (106831495): NADH dehydrogenase [ubiquinone] 1 alpha subcomplex subunit 9, mitochondrial [K03953]
  NDUFA10 (106832206): NADH dehydrogenase [ubiquinone] 1 alpha subcomplex subunit 10, mitochondrial isoform X1 [K03954]
  NDUFAB1 (106846147): acyl carrier protein, mitochondrial isoform X2 [K03955]
  NDUFA11 (106832748): NADH dehydrogenase [ubiquinone] 1 alpha subcomplex subunit 11 [K03956]
  NDUFA12 (106831170): NADH dehydrogenase [ubiquinone] 1 alpha subcomplex subunit 12 isoform X1 [K11352]
  NDUFA13 (106825466): NADH dehydrogenase [ubiquinone] 1 alpha subcomplex subunit 13 isoform X1 [K11353]
  NDUFB1 (106825375): NADH dehydrogenase [ubiquinone] 1 beta subcomplex subunit 1 [K03957]
  NDUFB2 (106842621): NADH dehydrogenase [ubiquinone] 1 beta subcomplex subunit 2, mitochondrial [K03958]
  NDUFB3 (106823500): NADH dehydrogenase [ubiquinone] 1 beta subcomplex subunit 3 [K03959]
  NDUFB4 (106823734): NADH dehydrogenase [ubiquinone] 1 beta subcomplex subunit 4 [K03960]
  NDUFB5 (106829307): NADH dehydrogenase [ubiquinone] 1 beta subcomplex subunit 5, mitochondrial [K03961]
  NDUFB6 (106841469): NADH dehydrogenase [ubiquinone] 1 beta subcomplex subunit 6 [K03962]
  NDUFB7 (106844306): NADH dehydrogenase [ubiquinone] 1 beta subcomplex subunit 7 isoform X2 [K03963]
  NDUFB8 (106846749): NADH dehydrogenase [ubiquinone] 1 beta subcomplex subunit 8, mitochondrial [K03964]
  NDUFB9 (106839361): NADH dehydrogenase [ubiquinone] 1 beta subcomplex subunit 9 [K03965]
  NDUFB10 (106836226): NADH dehydrogenase [ubiquinone] 1 beta subcomplex subunit 10 [K03966]
  NDUFB11 (106847989): NADH dehydrogenase [ubiquinone] 1 beta subcomplex subunit 11, mitochondrial [K11351]
  NDUFS1 (106828149): NADH-ubiquinone oxidoreductase 75 kDa subunit, mitochondrial [K03934; EC 7.1.1.2]
  NDUFS2 (106827589): NADH dehydrogenase [ubiquinone] iron-sulfur protein 2, mitochondrial [K03935; EC 7.1.1.2]
  NDUFS3 (106844019): NADH dehydrogenase [ubiquinone] iron-sulfur protein 3, mitochondrial isoform X1 [K03936; EC 7.1.1.2]
  NDUFS4 (106843348): NADH dehydrogenase [ubiquinone] iron-sulfur protein 4, mitochondrial [K03937]
  NDUFS5 (106830578): NADH dehydrogenase [ubiquinone] iron-sulfur protein 5 isoform X2 [K03938]
  NDUFS6 (106835886): NADH dehydrogenase [ubiquinone] iron-sulfur protein 6, mitochondrial [K03939]
  NDUFS7 (106834185): NADH dehydrogenase [ubiquinone] iron-sulfur protein 7, mitochondrial isoform X2 [K03940; EC 7.1.1.2]
  NDUFS8 (106844280): NADH dehydrogenase [ubiquinone] iron-sulfur protein 8, mitochondrial [K03941; EC 7.1.1.2]
  NDUFC1 (106838418): NADH dehydrogenase [ubiquinone] 1 subunit C1, mitochondrial [K03967]
  NDUFC2 (106842890): NADH dehydrogenase (ubiquinone) 1 subunit C2 [K03968]
  SDHA (106835869): succinate dehydrogenase [ubiquinone] flavoprotein subunit, mitochondrial isoform X1 [K00234; EC 1.3.5.1]
  SDHB (106827983): succinate dehydrogenase [ubiquinone] iron-sulfur subunit, mitochondrial [K00235; EC 1.3.5.1]
  SDHC (106827584): succinate dehydrogenase cytochrome b560 subunit, mitochondrial isoform X1 [K00236]
  SDHD (106840217): succinate dehydrogenase [ubiquinone] cytochrome b small subunit, mitochondrial isoform X1 [K00237]
  UQCRFS1 (106834965): cytochrome b-c1 complex subunit Rieske, mitochondrial [K00411; EC 7.1.1.8]
  CYTB (808065): cytochrome b [K00412]
  CYC1 (106841912): ubiquinol-cytochrome c reductase cytochrome c1 subunit [K00413]
  UQCRC1 (106830662): cytochrome b-c1 complex subunit 1, mitochondrial isoform X1 [K00414]
  UQCRC2 (106841746): cytochrome b-c1 complex subunit 2, mitochondrial [K00415]
  UQCRH (106822600): ubiquinol-cytochrome c reductase subunit 6 [K00416]
  UQCRB (106835419): ubiquinol-cytochrome c reductase subunit 7 [K00417]
  UQCRQ (106841008): ubiquinol-cytochrome c reductase subunit 8 [K00418]
  UQCR10 (106827325): ubiquinol-cytochrome c reductase subunit 9 [K00419]
  UQCR11 (106834176): ubiquinol-cytochrome c reductase subunit 10 [K00420]
  COX3 (808054): cytochrome c oxidase subunit III [K02262]
  COX1 (808066): cytochrome c oxidase subunit I [K02256; EC 7.1.1.9]
  COX2 (808064): cytochrome c oxidase subunit II [K02261]
  COX4I1 (106829176): cytochrome c oxidase subunit 4 [K02263]
  COX4I2 (106833711): cytochrome c oxidase subunit 4 [K02263]
  COX5A (106831275): cytochrome c oxidase subunit 5a [K02264]
  COX5B (106842542): cytochrome c oxidase subunit 5b [K02265]
  COX6A2 (106831875): cytochrome c oxidase subunit 6a [K02266]
  COX6A1 (106844790): cytochrome c oxidase subunit 6a [K02266]
  COX6B1 (106829247): cytochrome c oxidase subunit 6b [K02267]
  COX6C (106842364): cytochrome c oxidase subunit 6c [K02268]
  123285498: cytochrome c oxidase subunit 6c [K02268]
  COX7A2L (106842554): cytochrome c oxidase subunit 7a [K02270]
  COX7A2 (106848636): cytochrome c oxidase subunit 7a [K02270]
  COX7B2 (106841238): cytochrome c oxidase subunit 7b [K02271]
  COX7B (106846922): cytochrome c oxidase subunit 7b [K02271]
  COX7C (106841203): cytochrome c oxidase subunit 7c [K02272]
  COX8A (106833641): cytochrome c oxidase subunit 8 [K02273]
  COX8C (123286886): cytochrome c oxidase subunit 8 [K02273]

[Compounds on the reference map, across all species]
D-Glucose; Fatty acid

[Related pathways]
  Fatty acid biosynthesis; Oxidative phosphorylation; PPAR signaling pathway; Protein processing in endoplasmic reticulum; PI3K-Akt signaling pathway; Apoptosis; TNF signaling pathway; Adipocytokine signaling pathway; Type II diabetes mellitus
